Nucleotide Salvage Pathway in Helicobacter cetorum MIT 99 5656
Subsystem of EMBL GEMs Helicobacter cetorum MIT 99 5656, a genome-scale metabolic model of Helicobacter cetorum MIT 99 5656. It holds 50 reactions and 17 genes.
The model file names no subsystems; reactions are grouped by the subsystem or pathway that their identifiers have in BiGG, VMH, KEGG or MetaCyc, so a group may be only a fragment of its pathway.

1. Adenosine deaminase, EC 3.5.4.4
   Adenosine + H+ + H2O -> Inosine + Ammonium  (cytosol)
   Genes: WP_014659017.1

2. Purine-nucleoside phosphorylase (Inosine), EC 2.4.2.15
   Inosine + Phosphate <-> Hypoxanthine + Alpha-D-Ribose 1-phosphate  (cytosol)
   Genes: WP_014659084.1

3. Hypoxanthine phosphoribosyltransferase (Hypoxanthine), EC 2.4.2.8
   Hypoxanthine + 5-Phospho-alpha-D-ribose 1-diphosphate -> IMP + Diphosphate  (cytosol)
   Genes: WP_014659839.1

4. Purine-nucleoside phosphorylase (Deoxyinosine), EC 2.4.2.4
   Deoxyinosine + Phosphate <-> 2-Deoxy-D-ribose 1-phosphate + Hypoxanthine  (cytosol)
   Genes: WP_014659084.1

5. Deoxyuridine phosphorylase, EC 2.4.2.4
   Deoxyuridine + Phosphate <-> 2-Deoxy-D-ribose 1-phosphate + Uracil  (cytosol)
   Genes: WP_014659084.1

6. Purine-nucleoside phosphorylase (Deoxyadenosine), EC 2.4.2.1
   Deoxyadenosine + Phosphate <-> 2-Deoxy-D-ribose 1-phosphate + Adenine  (cytosol)
   Genes: WP_014659084.1

7. Purine-nucleoside phosphorylase (Deoxyguanosine), EC 2.4.2.4
   Deoxyguanosine + Phosphate <-> 2-Deoxy-D-ribose 1-phosphate + Guanine  (cytosol)
   Genes: WP_014659084.1

8. Guanine phosphoribosyltransferase, EC 2.4.2.8
   Guanine + 5-Phospho-alpha-D-ribose 1-diphosphate -> GMP + Diphosphate  (cytosol)
   Genes: WP_014659839.1

9. Guanylate kinase (GMP:ATP), EC 2.7.4.8
   ATP + GMP <-> ADP + GDP  (cytosol)
   Genes: WP_014658984.1

10. Purine-nucleoside phosphorylase (Guanosine), EC 2.4.2.15
   Guanosine + Phosphate <-> Guanine + Alpha-D-Ribose 1-phosphate  (cytosol)
   Genes: WP_014659084.1

11. Purine-nucleoside phosphorylase (Adenosine), EC 2.4.2.1
   Adenosine + Phosphate <-> Adenine + Alpha-D-Ribose 1-phosphate  (cytosol)
   Genes: WP_014659084.1

12. Adenine phosphoribosyltransferase, EC 2.4.2.8
   Adenine + 5-Phospho-alpha-D-ribose 1-diphosphate -> AMP + Diphosphate  (cytosol)
   Genes: WP_014658839.1

13. Purine-nucleoside phosphorylase (Xanthosine), EC 2.4.2.1
   Phosphate + Xanthosine <-> Alpha-D-Ribose 1-phosphate + Xanthine  (cytosol)
   Genes: WP_014659084.1

14. Xanthine phosphoribosyltransferase, EC 2.4.2.8
   5-Phospho-alpha-D-ribose 1-diphosphate + Xanthine -> Diphosphate + Xanthosine 5'-phosphate  (cytosol)
   Genes: WP_014659839.1

15. 5'-nucleotidase (XMP), EC 3.1.3.5
   H2O + Xanthosine 5'-phosphate -> Phosphate + Xanthosine  (cytosol)

16. Adenylate kinase, EC 2.7.4.3
   AMP + ATP <-> 2 ADP  (cytosol)
   Genes: WP_014659561.1

17. Ap4A synthetase, EC 2.7.7
   2 ATP + H+ -> P1,P4-Bis(5'-adenosyl) tetraphosphate + Diphosphate  (cytosol)
   Genes: WP_014659131.1

18. Ap4A hydrolase, EC 3.6.1.41
   P1,P4-Bis(5'-adenosyl) tetraphosphate + H2O -> 2 ADP + 2 H+  (cytosol)

19. Cytidine deaminase, EC 3.5.4.5
   Cytidine + H+ + H2O -> Ammonium + Uridine  (cytosol)

20. Uridine kinase  ATPUridine, EC 2.7.1.48
   ATP + Uridine -> ADP + H+ + UMP  (cytosol)

21. UMP kinase, EC 2.7.4.4
   ATP + UMP <-> ADP + UDP  (cytosol)
   Genes: WP_014659879.1

22. Deoxyadenylate kinase, EC 2.7.4.3
   ATP + DAMP <-> ADP + DADP  (cytosol)
   Genes: WP_014658789.1 or WP_014659561.1

23. Nucleoside-diphosphate kinase (ATP:dADP), EC 2.7.4.6
   ATP + DADP <-> ADP + DATP  (cytosol)
   Genes: WP_014658616.1

24. DATP amine hydrolysis (spontaneous)
   DATP + H+ + H2O -> DITP + Ammonium  (cytosol)
   Genes: none (spontaneous)

25. Nucleoside triphosphate pyrophosphorylase (ditp), EC 3.6.1.66
   DITP + H2O -> DIMP + H+ + Diphosphate  (cytosol)

26. 5'-nucleotidase (dIMP)
   DIMP + H2O -> Deoxyinosine + Phosphate  (cytosol)
   Genes: WP_014658776.1

27. Deoxyguanylate kinase (dGMP:ATP), EC 2.7.4.8
   ATP + DGMP <-> ADP + DGDP  (cytosol)
   Genes: WP_014658984.1

28. Nucleoside-diphosphate kinase (ATP:dGDP), EC 2.7.4.6
   ATP + DGDP <-> ADP + DGTP  (cytosol)
   Genes: WP_014658616.1

29. Nucleoside-diphosphate kinase (ATP:GDP), EC 2.7.4.6
   ATP + GDP <-> ADP + GTP  (cytosol)
   Genes: WP_014658616.1

30. Nucleoside-diphosphate kinase (ATP:UDP), EC 2.7.4.6
   ATP + UDP <-> ADP + UTP  (cytosol)
   Genes: WP_014658616.1

31. Nucleoside-diphosphate kinase (ATP:CDP), EC 2.7.4.6
   ATP + CDP <-> ADP + CTP  (cytosol)
   Genes: WP_014658616.1

32. Nicotinate-nucleotide adenylyltransferase, EC 2.7.7.18
   ATP + H+ + Nicotinate D-ribonucleotide <-> Deamino-NAD+ + Diphosphate  (cytosol)
   Genes: WP_014659485.1

33. 5'-nucleotidase (dCMP), EC 3.1.3.89
   DCMP + H2O -> Deoxycytidine + Phosphate  (cytosol)
   Genes: WP_014658776.1

34. Deoxycytidine deaminase, EC 3.5.4.5
   Deoxycytidine + H+ + H2O -> Deoxyuridine + Ammonium  (cytosol)

35. 5'-nucleotidase (dAMP), EC 3.1.3.89
   DAMP + H2O -> Deoxyadenosine + Phosphate  (cytosol)
   Genes: WP_014658776.1

36. 5'-nucleotidase (dGMP), EC 3.1.3.89
   DGMP + H2O -> Deoxyguanosine + Phosphate  (cytosol)
   Genes: WP_014658776.1

37. Ribonucleoside-diphosphate reductase (ADP), EC 1.17.4.1
   ADP + Reduced thioredoxin -> DADP + H2O + Oxidized thioredoxin  (cytosol)
   Genes: WP_014659044.1 and WP_014659533.1

38. Ribonucleoside-diphosphate reductase (GDP), EC 1.17.4.1
   GDP + Reduced thioredoxin -> DGDP + H2O + Oxidized thioredoxin  (cytosol)
   Genes: WP_014659044.1 and WP_014659533.1

39. Ribonucleoside-diphosphate reductase (CDP), EC 1.17.4.1
   CDP + Reduced thioredoxin -> DCDP + H2O + Oxidized thioredoxin  (cytosol)
   Genes: WP_014659044.1 and WP_014659533.1

40. Nucleoside-diphosphate kinase (ATP:dCDP), EC 2.7.4.6
   ATP + DCDP <-> ADP + DCTP  (cytosol)
   Genes: WP_014658616.1

41. DCTP deaminase, EC 3.5.4.13
   DCTP + H+ + H2O -> DUTP + Ammonium  (cytosol)
   Genes: WP_014659969.1

42. DUTP diphosphatase, EC 3.6.1.23
   DUTP + H2O -> DUMP + H+ + Diphosphate  (cytosol)
   Genes: WP_014658914.1

43. 5'-nucleotidase (dUMP), EC 3.1.3.89
   DUMP + H2O -> Deoxyuridine + Phosphate  (cytosol)
   Genes: WP_014658776.1

44. Uridylate kinase (dUMP), EC 2.7.4.9
   ATP + DUMP <-> ADP + DUDP  (cytosol)
   Genes: WP_014659383.1

45. Nucleoside-diphosphate kinase (ATP:dUDP), EC 2.7.4.6
   ATP + DUDP <-> ADP + DUTP  (cytosol)
   Genes: WP_014658616.1

46. Ribonucleoside-diphosphate reductase (UDP), EC 1.17.4.1
   Reduced thioredoxin + UDP -> DUDP + H2O + Oxidized thioredoxin  (cytosol)
   Genes: WP_014659044.1 and WP_014659533.1

47. DTMP kinase, EC 2.7.4.9
   ATP + DTMP <-> ADP + DTDP  (cytosol)
   Genes: WP_014659383.1

48. Nucleoside-diphosphate kinase (ATP:dTDP), EC 2.7.4.6
   ATP + DTDP <-> ADP + DTTP  (cytosol)
   Genes: WP_014658616.1

49. 5'-nucleotidase (dTMP), EC 3.1.3.89
   DTMP + H2O -> Phosphate + Thymidine  (cytosol)
   Genes: WP_014658776.1

50. Thymidine kinase (ATP:thymidine), EC 2.7.1.21
   ATP + Thymidine -> ADP + DTMP + H+  (cytosol)
   Genes: WP_014659383.1